Thiamine diphosphate biosynthesis in Rubellimicrobium rubrum

Class: Cofactor biosynthesis. Proteins placed by automatic annotation (unreviewed entries).

Sub-pathway: thiamine phosphate from 4-amino-2-methyl-5-diphosphomethylpyrimidine and 4-methyl-5-(2-phosphoethyl)-thiazole
Step 1 of 1: thiamine phosphate synthase (EC 2.5.1.3). Genes: FHG66_11050 (A0A5C4MWN2)
  4-methyl-5-(2-phosphooxyethyl)-thiazole + 4-amino-2-methyl-5-(diphosphooxymethyl)pyrimidine + H(+) = thiamine phosphate + diphosphate [RHEA:22328]
  2-(2-carboxy-4-methylthiazol-5-yl)ethyl phosphate + 4-amino-2-methyl-5-(diphosphooxymethyl)pyrimidine + 2 H(+) = thiamine phosphate + CO2 + diphosphate [RHEA:47848]
  2-[(2R,5Z)-2-carboxy-4-methylthiazol-5(2H)-ylidene]ethyl phosphate + 4-amino-2-methyl-5-(diphosphooxymethyl)pyrimidine + 2 H(+) = thiamine phosphate + CO2 + diphosphate [RHEA:47844]

Not placed at a step:
Member: thiazole synthase (EC 2.8.1.10). Genes: thiG (FHG66_11055, A0A5C4MU43)
  [ThiS sulfur-carrier protein]-C-terminal-Gly-aminoethanethioate + 2-iminoacetate + 1-deoxy-D-xylulose 5-phosphate = [ThiS sulfur-carrier protein]-C-terminal Gly-Gly + 2-[(2R,5Z)-2-carboxy-4-methylthiazol-5(2H)-ylidene]ethyl phosphate + 2 H2O + H(+) [RHEA:26297]
Other members. Genes: thiD (FHG66_11070, A0A5C4MTR0)
